16bestgem Dictyota dichotoma MALE: homocysteine and cysteine interconversion
Organism: Dictyota dichotoma
4 reactions and 10 genes.

1. Beta-cystathionase
   L-cystathionine + H2O -> L-homocysteine + pyruvate + ammonium  (cytosol)
   Genes: (D_dichotoma_M_contig2043_6531_1) or (D_dichotoma_M_contig2146_7092_1) or (D_dichotoma_M_contig237_8063_1) or (D_dichotoma_M_contig962_20336_1) or (D_dichotoma_M_contig1340_2591_1) or (D_dichotoma_M_contig2392_8158_1)

2. CYSTATHIONINE-BETA-SYNTHASE-RXN
   L-serine + L-homocysteine <-> L-cystathionine + H2O  (cytosol)
   Genes: (D_dichotoma_M_contig87_19461_1) or (D_dichotoma_M_contig2350_7989_1)

3. cystathionine gamma-synthase
   O-succinyl-L-homoserine + L-cysteine <-> L-cystathionine + succinate + H+  (cytosol)
   Genes: (D_dichotoma_M_contig107_624_1) or (D_dichotoma_M_contig2043_6531_1) or (D_dichotoma_M_contig962_20336_1)

4. cystathionine gamma-lyase
   L-cystathionine + H2O -> L-cysteine + 2-oxobutanoate + ammonium  (cytosol)
   Genes: (D_dichotoma_M_contig2043_6531_1) or (D_dichotoma_M_contig790_18727_1) or (D_dichotoma_M_contig107_624_1) or (D_dichotoma_M_contig962_20336_1)